Organism: Zea mays CML322
Source: MaizeGDB_E2P2_CML322 E2P2 pathway table (computationally predicted pathway/genome database)

Reactions in order:
1. chlorophyll a + H2O => H+ + chlorophyllide a + phytol (EC 3.1.1.14)
   enzyme: chlorophyllase, encoded by Zm00025ab040630, Zm00025ab049730, Zm00025ab318770
2. chlorophyllide a + 2 H+ => pheophorbide a + Mg2+ (EC 4.99.1.10)
   no enzyme is linked to this step in the database
3. pheophorbide a + dioxygen + 2 reduced ferredoxin [iron-sulfur] cluster + 2 H+ => epoxypheophorbide a + H2O + 2 oxidized ferredoxin [iron-sulfur] cluster
   no enzyme is linked to this step in the database
4. epoxypheophorbide a + H2O => red chlorophyll catabolite (spontaneous)
5. red chlorophyll catabolite + 2 reduced ferredoxin [iron-sulfur] cluster + 2 H+ => primary fluorescent chlorophyll catabolite + 2 oxidized ferredoxin [iron-sulfur] cluster (EC 1.3.7.12)
   enzyme: red chlorophyll catabolite reductase, encoded by Zm00025ab029170
6. pheophorbide a + H2O + H+ => pyropheophorbide a + methanol + CO2 (EC 3.1.1.82)
   enzyme: pheophorbidase, encoded by Zm00025ab180230
   follows step 2

Genes (5): Zm00025ab040630, Zm00025ab049730, Zm00025ab318770, Zm00025ab029170, Zm00025ab180230

Pathway name: chlorophyll a degradation I

Identifier: PWY-5098
Pathway class: Chlorophyll a Degradation
Evidence in the reference record: computational

Summary (from the reference record of this pathway):
General Information: Chlorophyll degradation, corresponding to the loss of green color, is an integral part of leaf senescence and fruit ripening [PMID 16113212, 15012204, 10767575, 12675736]. Chlorophyll degradation occurs in plastids and is divided into early steps which are common to all plants and lead to the production of a colourless, blue-fluorescing intermediate (primary fluorescent chlorophyll catabolite or pFCC) via the formation of a red chlorophyll catabolite (RCC). The final steps of chlorophyll catabolism are species-specific and involve a diversity of modifications of pFCC before the catabolites are finally stored in the vacuole in the form of NCCs [PMID 15012204, 16448336]. NCCs share a common tetrapyrrolic skeleton with an oxygenolytically opened porphyrin macrocycle, with peripheral, species-specific modification at several side chains within different NCCs. The final conversion of modified FCCs to NCCs is a non-enzymatic reaction catalyzed by the acidic vacuolar pH. Enzymatic steps: One of the first step of chlorophyll degradation is dephytylation, or removal of the phytol moiety of the compound. A substantial portion of this phytol remains esterified with fatty acids and with acetic acid, whilst the rest is photooxidatively converted into various isoprenoid compounds. This step is catalyzed by chlorophyllases which have been described in several plants species (for review see [PMID 16448336]) and acts primarily on chlorophyll a. The second enzyme of the pathway, Mg dechelatase, remains elusive. This enzyme catalyzes the release of Mg2+ from chlorophyllide a in exchange from two protons to form pheophorbide a. Since the purification of the protein has been unsuccessful and has led to the detection of a low-molecular-weight compound rather than a protein, the removal of Mg2+ from chlorophyllide a has been postulated to be performed by a 'Mg-dechelating substance', or MCS. It is uncertain whether MCS represents an active cofactor of Mg-dechelatase. The structure of either Mg-dechelatase or MCS remains to be determined [PMID 16448336]. The next two steps are decisive in the loss of green colour. The ring-opening of, and production of the first identifiable colourless product pFCC from pheophorbide a requires two proteins from gerontoplasts membranes and stroma. Opening of the ring through oxygenolysis of pheophorbide a is catalyzed by the membrane-localized, nonheme iron-containing monooxygenase, pheophorbide a oxygenase (PaO) which yields red bilin RCC. This compound is channeled to RCCR which further reduces it to form pFCC. Both enzymes use reduced ferredoxin as immediate electron donor[PMID 15012204].
